Organism: Oryza alta
Source: MapMan bin assignment (PLAZA 5.0)

Genes assigned to this bin (3):
- GWHGAZTO037451
- GWHGAZTO072637
- GWHGAZTO086309

MapMan bin: RNA biosynthesis > RNA polymerase II-dependent transcription > transcription elongation > SPT4-SPT5 transcription elongation complex > component SPT5
Identifier: 15.3.5.3.2
Parent bin: RNA biosynthesis > RNA polymerase II-dependent transcription > transcription elongation > SPT4-SPT5 transcription elongation complex
